One subsystem of EMBL GEMs Rheinheimera nanhaiensis E407 8, a genome-scale metabolic model of Rheinheimera nanhaiensis E407 8: 7 reactions and 7 genes.
The model file names no subsystems; reactions are grouped by the subsystem or pathway that their identifiers have in BiGG, VMH, KEGG or MetaCyc, so a group may be only a fragment of its pathway.

1. Acetate kinase, EC 2.7.2.15
   Acetate + ATP <-> Acetyl phosphate + ADP  (cytosol)
   Genes: WP_008221375.1

2. Acetyl-CoA synthetase, EC 6.2.1.1
   Acetate + ATP + Coenzyme A -> Acetyl-CoA + AMP + Diphosphate  (cytosol)
   Genes: WP_008223062.1

3. Alcohol dehydrogenase (ethanol), EC 1.1.1.71
   Ethanol + Nicotinamide adenine dinucleotide <-> Acetaldehyde + H+ + Nicotinamide adenine dinucleotide - reduced  (cytosol)
   Genes: WP_040551545.1

4. Aldose reductase (acetol)
   Acetol + H+ + Nicotinamide adenine dinucleotide phosphate - reduced -> (S)-Propane-1,2-diol + Nicotinamide adenine dinucleotide phosphate  (cytosol)

5. D-lactate dehydrogenase, EC 1.1.1.28
   D-Lactate + Nicotinamide adenine dinucleotide <-> H+ + Nicotinamide adenine dinucleotide - reduced + Pyruvate  (cytosol)
   Genes: WP_008218108.1

6. Sodium transport out via ABC system, EC 3.6.3.15, 3.6.3.7
   ATP [cytosol] + H2O [cytosol] + Sodium [cytosol] -> ADP [cytosol] + H+ [cytosol] + Phosphate [cytosol] + Sodium [extracellular space]
   Genes: WP_008218443.1 and WP_008218445.1

7. Oxaloacetate decarboxylase, EC 4.1.1.3
   H+ + Oxaloacetate -> CO2 + Pyruvate  (cytosol)
   Genes: WP_008221515.1

Subsystem: Pyruvate metabolism